One subsystem of EMBL GEMs Pseudovibrio stylochi UST20140214 052, a genome-scale metabolic model of Pseudovibrio stylochi UST20140214 052: 14 reactions and 11 genes.
The model file names no subsystems; reactions are grouped by the subsystem or pathway that their identifiers have in BiGG, VMH, KEGG or MetaCyc, so a group may be only a fragment of its pathway.

- Allantoate + H2O <=> (-)-Ureidoglycolate + Urea in the cytosol. Allantoate amidinohydrolase  reversible (EC 3.5.3.4), no gene assigned.
- 2 H+ + H2O + N-Formimidoyl-L-glutamate => Ammonia + N-Formyl-L-glutamate in the cytosol. FORGLUIH (EC 3.5.3.13), no gene assigned.
- H2O + N-Formyl-L-glutamate => Formate + L-Glutamate + 2 H+ in the cytosol. N-Formyl-L-glutamate amidohydrolase (EC 3.5.1.68), encoded by WP_082735800.1.
- H2O + L-Histidinol phosphate => L-Histidinol + Phosphate in the cytosol. Histidinol-phosphatase (EC 3.1.3.15), encoded by WP_068087081.1.
- H2O + L-Histidinol + 2 NAD+ => 3 H+ + L-Histidine + 2 NADH in the cytosol. Histidinol dehydrogenase (EC 1.1.1.23), encoded by WP_068088325.1.
- L-Histidine => Ammonium + Urocanate in the cytosol. Histidase r (EC 4.3.1.3), no gene assigned.
- H2O + Urocanate => 4-Imidazolone-5-propanoate in the cytosol. Urocanase (EC 4.2.1.49), no gene assigned.
- ATP + Alpha-D-Ribose 5-phosphate <=> AMP + H+ + 5-Phospho-alpha-D-ribose 1-diphosphate in the cytosol. Phosphoribosylpyrophosphate synthetase (EC 2.7.6.1), encoded by WP_068086331.1.
- ATP + 5-Phospho-alpha-D-ribose 1-diphosphate => Diphosphate + 1-(5-Phosphoribosyl)-ATP in the cytosol. ATP phosphoribosyltransferase (EC 2.4.2.17), encoded by WP_068081057.1.
- H2O + 1-(5-Phosphoribosyl)-ATP => H+ + Diphosphate + 1-(5-Phosphoribosyl)-AMP in the cytosol. Phosphoribosyl-ATP pyrophosphatase (EC 3.6.1.31), encoded by WP_068084821.1 or WP_068085453.1.
- H2O + 1-(5-Phosphoribosyl)-AMP => 1-(5-Phosphoribosyl)-5-[(5-phosphoribosylamino)methylideneamino]imidazole-4-carboxamide in the cytosol. Phosphoribosyl-AMP cyclohydrolase (EC 3.5.4.19), encoded by WP_068084821.1 or WP_068085453.1.
- 1-(5-Phosphoribosyl)-5-[(5-phosphoribosylamino)methylideneamino]imidazole-4-carboxamide <=> 5-[(5-phospho-1-deoxyribulos-1-ylamino)methylideneamino]-1-(5-phosphoribosyl)imidazole-4-carboxamide in the cytosol. 1-(5-phosphoribosyl)-5-[(5-phosphoribosylamino)methylideneamino)imidazole-4-carboxamide isomerase (EC 5.3.1.16), encoded by WP_068084825.1.
- L-Glutamine + 5-[(5-phospho-1-deoxyribulos-1-ylamino)methylideneamino]-1-(5-phosphoribosyl)imidazole-4-carboxamide => 5-Amino-1-(5-Phospho-D-ribosyl)imidazole-4-carboxamide + D-erythro-1-(Imidazol-4-yl)glycerol 3-phosphate + L-Glutamate + H+ in the cytosol. Imidazole-glycerol-3-phosphate synthase (EC 4.1.3.-), encoded by WP_068084822.1 and WP_068084830.1.
- D-erythro-1-(Imidazol-4-yl)glycerol 3-phosphate => H2O + 3-(Imidazol-4-yl)-2-oxopropyl phosphate in the cytosol. Imidazoleglycerol-phosphate dehydratase (EC 4.2.1.19), encoded by WP_068084835.1.

Genes: WP_068081057.1, WP_068088325.1, WP_068087081.1, WP_068084822.1, WP_068084830.1, WP_068084835.1, WP_082735800.1, WP_068084821.1, WP_068085453.1, WP_068084825.1, WP_068086331.1

Subsystem: Histidine metabolism